MapMan bin: Protein homeostasis > ubiquitin-proteasome system > ubiquitin-fold protein deconjugation > SUMO deconjugation > protease (SPF)
Species: Phyllostachys edulis
Database: MapMan bin assignment (PLAZA 5.0)
Identifier: 19.2.3.2.2
Parent bin: Protein homeostasis > ubiquitin-proteasome system > ubiquitin-fold protein deconjugation > SUMO deconjugation

Genes assigned to this bin (2):
- PH02Gene05325
- PH02Gene40021
